Organism: Staphylococcus massiliensis S46. Proteins placed by automatic annotation (unreviewed entries).

Sub-pathway: (S)-tetrahydrodipicolinate from L-aspartate
Step 1 of 4: aspartate kinase (EC 2.7.2.4). Genes: C273_09579 (K9AGE2)
  L-aspartate + ATP = 4-phospho-L-aspartate + ADP [RHEA:23776]
Step 2 of 4: aspartate-semialdehyde dehydrogenase (EC 1.2.1.11). Genes: asd (C273_08391, K9AII8)
  L-aspartate 4-semialdehyde + phosphate + NADP(+) = 4-phospho-L-aspartate + NADPH + H(+) [RHEA:24284]
Step 3 of 4: 4-hydroxy-tetrahydrodipicolinate synthase (EC 4.3.3.7). Genes: dapA (C273_08396, K9AZZ9)
  L-aspartate 4-semialdehyde + pyruvate = (2S,4S)-4-hydroxy-2,3,4,5-tetrahydrodipicolinate + H2O + H(+) [RHEA:34171]
Step 4 of 4: 4-hydroxy-tetrahydrodipicolinate reductase (EC 1.17.1.8). Genes: dapB (C273_08401, K9AM15)
  (S)-2,3,4,5-tetrahydrodipicolinate + NAD(+) + H2O = (2S,4S)-4-hydroxy-2,3,4,5-tetrahydrodipicolinate + NADH + H(+) [RHEA:35323]
  (S)-2,3,4,5-tetrahydrodipicolinate + NADP(+) + H2O = (2S,4S)-4-hydroxy-2,3,4,5-tetrahydrodipicolinate + NADPH + H(+) [RHEA:35331]

Sub-pathway: L-lysine from DL-2,6-diaminopimelate
Step 1 of 1: diaminopimelate decarboxylase (EC 4.1.1.20). Genes: lysA (C273_08421, K9B003)
  meso-2,6-diaminopimelate + H(+) = L-lysine + CO2 [RHEA:15101]

Sub-pathway: LL-2,6-diaminopimelate from (S)-tetrahydrodipicolinate (acetylase route)
Step 1 of 3: tetrahydrodipicolinate N-acetyltransferase (EC 2.3.1.89). Genes: dapH (C273_08406, K9AX13)
  (S)-2,3,4,5-tetrahydrodipicolinate + acetyl-CoA + H2O = L-2-acetamido-6-oxoheptanedioate + CoA [RHEA:13085]

Pathway: L-lysine biosynthesis via DAP pathway (amino-acid biosynthesis) in Staphylococcus massiliensis S46.
